Pentose and glucuronate interconversion in Acerihabitans arboris

Class: Carbohydrate metabolism. Proteins placed by automatic annotation (unreviewed entries).

Member: tagaturonate reductase (EC 1.1.1.58). Genes: uxaB (GRH90_12585, A0A845SFH0)
  D-altronate + NAD(+) = keto-D-tagaturonate + NADH + H(+) [RHEA:17813]
Member: mannonate dehydratase (EC 4.2.1.8). Genes: uxuA (GRH90_24460, A0A845ST35)
  D-mannonate = 2-dehydro-3-deoxy-D-gluconate + H2O [RHEA:20097]
Member: glucuronate isomerase (EC 5.3.1.12). Genes: uxaC (GRH90_12580, A0A845SI33)
  aldehydo-D-galacturonate = keto-D-tagaturonate [RHEA:27702]
  D-glucuronate = D-fructuronate [RHEA:13049]
